A KEGG organism pathway
Organism: Streptomyces vinaceusdrappus (Prokaryotes > Bacteria > Actinomycetota > Streptomyces)
Projected from a reference pathway through KEGG orthologs, so not all of it need apply to this organism.
Only part of this genome's gene assignments is listed here.

Reactions
- 2-Oxo-3-hydroxy-4-phosphobutanoate <=> O-Phospho-4-hydroxy-L-threonine. O-Phospho-4-hydroxy-L-threonine + 2-Oxoglutarate <=> 2-Oxo-3-hydroxy-4-phosphobutanoate + L-Glutamate (R05085, EC 2.6.1.52). Catalysed by phosphoserine aminotransferase: serC (N6Q81_15465).
- D-Ribose 5-phosphate + D-Glyceraldehyde 3-phosphate + L-Glutamine => Pyridoxal phosphate. D-Ribose 5-phosphate + D-Glyceraldehyde 3-phosphate + L-Glutamine <=> Pyridoxal phosphate + L-Glutamate + 3 H2O + Orthophosphate (R10089, EC 4.3.3.6). Catalysed by pyridoxal 5'-phosphate synthase pdxS subunit: pdxS (N6Q81_07000); pyridoxal 5'-phosphate synthase pdxT subunit: pdxT (N6Q81_06995).
- O-Phospho-4-hydroxy-L-threonine => 4-Hydroxy-L-threonine. O-Phospho-4-hydroxy-L-threonine + H2O <=> 4-Hydroxy-L-threonine + Orthophosphate (R05086, EC 4.2.3.1). Catalysed by threonine synthase: thrC (N6Q81_15740), thrC (N6Q81_23860).

The pathway described above: Vitamin B6 metabolism - Streptomyces vinaceusdrappus
KEGG pathway svq00750
Class: Metabolism > Metabolism of cofactors and vitamins

Modules complete in this genome
- Pyridoxal phosphate biosynthesis, R5P + glyceraldehyde-3P + glutamine => pyridoxal-P (M00916)
